Steroid hormone biosynthesis - Passer montanus (Eurasian tree sparrow)
KEGG pathway pmoa00140
Organism: Passer montanus (Eurasian tree sparrow) (Eukaryotes > Animals > Birds > Passeriformes)
Genes are placed on KEGG's reference pathway by orthology. The organism may not use every step.
Class: Metabolism > Lipid metabolism

Steroid hormones derived from cholesterol are a class of biologically active compounds in vertebrates. The cholesterol side-chain cleavage enzyme CYP11A1 catalyzes conversion of cholesterol, a C27 compound, to the first C21 steroid, pregnenolone, which is converted by a bifunctional enzyme complex to the gestagen hormone, progesterone. Pregnenolone and progesterone are the starting materials for the three groups of steroids: C21 steroids of glucocorticoids and mineralocorticoids, C19 steroids of androgens, and C18 steroids of estrogens. (i) Progesterone is converted by hydroxylations at carbons 21 and 11 to corticosterone, which is further modified by hydroxylation and oxydoreduction at carbon 18 to yield aldosterone, a mineralcorticoid. Cortisol, the main glucocorticoid, is formed from 17alpha-hydroxyprogesterone with 11-deoxycortisol as an intermediate. (ii) Male hormone testosterone is formed from pregnenolone by two pathways, delta5 pathway via dehydroepiandrosterone and delta4 pathway via androstenedione. The enzyme CYP17A1 is responsible for the 17,20 lyase and 17alpha-hydroxylase activities in respective pathways. (iii) Female hormones estrone and estradiol are formed from testosterone and 4-androstene-3,17-dione by oxidative removal of the C19 methyl group and subsequent aromatization of ring A. In addition to these three groups, recent studies show that there is another group, termed neurosteroids, synthesized in the brain rather than the peripheral endocrine gland.

## Steroid hormone biosynthesis, cholesterol => pregnenolone => progesterone (module M00107, complete in this genome)
(1) Cholesterol => 20alpha-Hydroxycholesterol. Cholesterol + Oxygen + 2 H+ + 2 Reduced adrenal ferredoxin <=> 20alpha-Hydroxycholesterol + H2O + 2 Oxidized adrenal ferredoxin (R01454, EC 1.14.15.6). Catalysed by cholesterol monooxygenase (side-chain-cleaving): 120504845.
(2) 20alpha-Hydroxycholesterol => 20alpha,22beta-Dihydroxycholesterol. 20alpha-Hydroxycholesterol + Oxygen + 2 Reduced adrenal ferredoxin + 2 H+ <=> 20alpha,22beta-Dihydroxycholesterol + H2O + 2 Oxidized adrenal ferredoxin (R04854, EC 1.14.15.6). Catalysed by cholesterol monooxygenase (side-chain-cleaving): 120504845.
(3) From the substrate of step 1: Cholesterol => 22(R)-Hydroxycholesterol. Cholesterol + Oxygen + 2 Reduced adrenal ferredoxin + 2 H+ <=> 22(R)-Hydroxycholesterol + H2O + 2 Oxidized adrenal ferredoxin (R02723, EC 1.14.15.6). Catalysed by cholesterol monooxygenase (side-chain-cleaving): 120504845.
(4) 22(R)-Hydroxycholesterol => 20alpha,22beta-Dihydroxycholesterol. 22(R)-Hydroxycholesterol + Oxygen + 2 Reduced adrenal ferredoxin + 2 H+ <=> 20alpha,22beta-Dihydroxycholesterol + H2O + 2 Oxidized adrenal ferredoxin (R04855, EC 1.14.15.6). Catalysed by cholesterol monooxygenase (side-chain-cleaving): 120504845.
(5) 20alpha,22beta-Dihydroxycholesterol => Pregnenolone. 20alpha,22beta-Dihydroxycholesterol + Oxygen + 2 Reduced adrenal ferredoxin + 2 H+ <=> 4-Methylpentanal + Pregnenolone + 2 H2O + 2 Oxidized adrenal ferredoxin (R03933, EC 1.14.15.6). Catalysed by cholesterol monooxygenase (side-chain-cleaving): 120504845.
(6) Pregnenolone <=> Progesterone. Pregnenolone + NAD+ <=> Progesterone + NADH + H+ (R02216, EC 1.1.1.145, 5.3.3.1). Catalysed by 3beta-hydroxy-Delta5-steroid dehydrogenase / steroid Delta-isomerase: 120506495.

## C19-Steroid hormone biosynthesis, pregnenolone => testosterone => dihydrotestosterone (module M00976, complete in this genome)
(1) Pregnenolone => 17alpha-Hydroxypregnenolone. Pregnenolone + [Reduced NADPH---hemoprotein reductase] + Oxygen <=> 17alpha-Hydroxypregnenolone + [Oxidized NADPH---hemoprotein reductase] + H2O (R03783, EC 1.14.14.19). Catalysed by steroid 17alpha-monooxygenase / 17alpha-hydroxyprogesterone deacetylase: 120502140.
(2) 17alpha-Hydroxypregnenolone => Dehydroepiandrosterone. 17alpha-Hydroxypregnenolone + [Reduced NADPH---hemoprotein reductase] + Oxygen <=> Dehydroepiandrosterone + Acetate + [Oxidized NADPH---hemoprotein reductase] + H2O (R08517, EC 1.14.14.32). Catalysed by steroid 17alpha-monooxygenase / 17alpha-hydroxyprogesterone deacetylase: 120502140.
(3) Dehydroepiandrosterone => Androstenedione. Dehydroepiandrosterone + NAD+ <=> Androstenedione + NADH + H+ (R01837, EC 1.1.1.145, 5.3.3.1). Catalysed by 3beta-hydroxy-Delta5-steroid dehydrogenase / steroid Delta-isomerase: 120506495.
(4) Androstenedione <=> Testosterone. Testosterone + NAD+ <=> Androstenedione + NADH + H+ (R01836, EC 1.1.1.239). Catalysed by 17beta-estradiol 17-dehydrogenase / 3alpha(17beta)-hydroxysteroid dehydrogenase (NAD+): HSD17B2 (120508045). Alternatively: Testosterone + NADP+ <=> Androstenedione + NADPH + H+ (R01838, EC 1.1.1.64). Catalysed by testosterone 17beta-dehydrogenase (NADP+): HSD17B3 (120511983).
(5) Testosterone => Dihydrotestosterone. Dihydrotestosterone + NADP+ <=> Testosterone + NADPH + H+ (R02497, EC 1.3.1.22). Catalysed by 3-oxo-5-alpha-steroid 4-dehydrogenase 1: SRD5A1 (120504911); 3-oxo-5-alpha-steroid 4-dehydrogenase 2: SRD5A2 (120496855); 3-oxo-5-alpha-steroid 4-dehydrogenase 3 / polyprenol reductase: SRD5A3 (120497508).

## C21-Steroid hormone biosynthesis, progesterone => cortisol/cortisone (module M00109, partly present)
(1) Progesterone => 17alpha-Hydroxyprogesterone. Progesterone + [Reduced NADPH---hemoprotein reductase] + Oxygen <=> 17alpha-Hydroxyprogesterone + [Oxidized NADPH---hemoprotein reductase] + H2O (R02211, EC 1.14.14.19). Catalysed by steroid 17alpha-monooxygenase / 17alpha-hydroxyprogesterone deacetylase: 120502140.
(2) 17alpha-Hydroxyprogesterone => 11-Deoxycortisol. 17alpha-Hydroxyprogesterone + [Reduced NADPH---hemoprotein reductase] + Oxygen <=> 11-Deoxycortisol + [Oxidized NADPH---hemoprotein reductase] + H2O (R03326, EC 1.14.14.16). Catalysed by steroid 21-monooxygenase: 120505792.
(3) 11-Deoxycortisol => Cortisol. Reaction R02843. No gene is listed for this step.
(4) Cortisol => Cortisone. Cortisol + NAD+ <=> Cortisone + NADH + H+ (R02834, EC 1.1.1.-). Catalysed by corticosteroid 11-beta-dehydrogenase isozyme 2: HSD11B2 (120508164). Alternatively: Cortisol + NADP+ <=> Cortisone + NADPH + H+ (R02836, EC 1.1.1.146). Catalysed by corticosteroid 11-beta-dehydrogenase isozyme 1: 120495938, 120495939, HSD11B1L (120498067).

## C19-Steroid hormone biosynthesis (androgen backdoor pathway), pregnenolone => androsterone => dihydrotestosterone (module M00977, partly present)
(1) Pregnenolone => 17alpha-Hydroxypregnenolone. Reaction R03783 (120502140), as in step 1 of module M00976.
(2) 17alpha-Hydroxypregnenolone <=> 17alpha-Hydroxyprogesterone. 17alpha-Hydroxypregnenolone + NAD+ <=> 17alpha-Hydroxyprogesterone + NADH + H+ (R03327, EC 1.1.1.145, 5.3.3.1). Catalysed by 3beta-hydroxy-Delta5-steroid dehydrogenase / steroid Delta-isomerase: 120506495.
(3) 17alpha-Hydroxyprogesterone => 5alpha-Pregnan-17alpha-ol-3,20-dione. 5alpha-Pregnan-17alpha-ol-3,20-dione + NADP+ <=> 17alpha-Hydroxyprogesterone + NADPH + H+ (R13215, EC 1.3.1.22). Catalysed by 3-oxo-5-alpha-steroid 4-dehydrogenase 1: SRD5A1.
(4) 5alpha-Pregnan-17alpha-ol-3,20-dione => 5alpha-Pregnane-3alpha,17alpha-diol-20-one. Reaction R13216 or R13217. No gene is listed for this step.
(5) 5alpha-Pregnane-3alpha,17alpha-diol-20-one => Androsterone. 5alpha-Pregnane-3alpha,17alpha-diol-20-one + [Reduced NADPH---hemoprotein reductase] + Oxygen <=> Androsterone + Acetate + [Oxidized NADPH---hemoprotein reductase] + H2O (R13218, EC 1.14.14.32). Catalysed by steroid 17alpha-monooxygenase / 17alpha-hydroxyprogesterone deacetylase: 120502140.
(6) Androsterone => Androstan-3alpha,17beta-diol. Androsterone + NADPH + H+ <=> Androstan-3alpha,17beta-diol + NADP+ (R13219, EC 1.1.1.64). Catalysed by testosterone 17beta-dehydrogenase (NADP+): HSD17B3.
(7) Androstan-3alpha,17beta-diol => Dihydrotestosterone. Reaction R04330 or R08963. No gene is listed for this step.

## Further reactions
- Progesterone => 11-Deoxycorticosterone. Progesterone + [Reduced NADPH---hemoprotein reductase] + Oxygen <=> 11-Deoxycorticosterone + [Oxidized NADPH---hemoprotein reductase] + H2O (R02213, EC 1.14.14.16). Catalysed by steroid 21-monooxygenase: 120505792.
- Pregnenolone => 21-Hydroxypregnenolone. Pregnenolone + [Reduced NADPH---hemoprotein reductase] + Oxygen <=> 21-Hydroxypregnenolone + [Oxidized NADPH---hemoprotein reductase] + H2O (R03784, EC 1.14.14.16). Catalysed by steroid 21-monooxygenase: 120505792.
- 21-Hydroxypregnenolone => 11-Deoxycorticosterone. 21-Hydroxypregnenolone + NAD+ <=> 11-Deoxycorticosterone + NADH + H+ (R04163, EC 1.1.1.145, 5.3.3.1). Catalysed by 3beta-hydroxy-Delta5-steroid dehydrogenase / steroid Delta-isomerase: 120506495.
- 11-Deoxycorticosterone => 5alpha-Dihydrodeoxycorticosterone. 11-Deoxycorticosterone + NADPH + H+ <=> 5alpha-Dihydrodeoxycorticosterone + NADP+ (R08954, EC 1.3.1.22). Catalysed by 3-oxo-5-alpha-steroid 4-dehydrogenase 1: SRD5A1; 3-oxo-5-alpha-steroid 4-dehydrogenase 2: SRD5A2; 3-oxo-5-alpha-steroid 4-dehydrogenase 3 / polyprenol reductase: SRD5A3.
- Pregnenolone => 3beta-Hydroxypregn-5-en-20-one sulfate. Pregnenolone + Sulfate <=> 3beta-Hydroxypregn-5-en-20-one sulfate + H2O (R08942, EC 3.1.6.2). Catalysed by steryl-sulfatase: STS (120504698).
- Pregnenolone => 7alpha-Hydroxypregnenolone. Pregnenolone + NADPH + H+ + Oxygen <=> 7alpha-Hydroxypregnenolone + NADP+ + H2O (R08943, EC 1.14.14.29). Catalysed by 25/26-hydroxycholesterol 7alpha-hydroxylase: 120499299.
- 17alpha-Hydroxypregnenolone => 17alpha,21-Dihydroxypregnenolone. 17alpha-Hydroxypregnenolone + [Reduced NADPH---hemoprotein reductase] + Oxygen <=> 17alpha,21-Dihydroxypregnenolone + [Oxidized NADPH---hemoprotein reductase] + H2O (R04675, EC 1.14.14.16). Catalysed by steroid 21-monooxygenase: 120505792.
- 17alpha,21-Dihydroxypregnenolone => 11-Deoxycortisol. 11-Deoxycortisol + H+ + NADH <=> 17alpha,21-Dihydroxypregnenolone + NAD+ (R04849, EC 1.1.1.145, 5.3.3.1). Catalysed by 3beta-hydroxy-Delta5-steroid dehydrogenase / steroid Delta-isomerase: 120506495.
- 11beta,17alpha,21-Trihydroxypregnenolone => Cortisol. Cortisol + H+ + NADH <=> 11beta,17alpha,21-Trihydroxypregnenolone + NAD+ (R02840, EC 1.1.1.145, 5.3.3.1). Catalysed by 3beta-hydroxy-Delta5-steroid dehydrogenase / steroid Delta-isomerase: 120506495.
- Cortisol => Dihydrocortisol. Dihydrocortisol + NADP+ <=> Cortisol + NADPH + H+ (R02841, EC 1.3.1.3). Catalysed by 3-oxo-5-beta-steroid 4-dehydrogenase: AKR1D1 (120501669).
- 11beta-Hydroxyandrost-4-ene-3,17-dione => Adrenosterone. 11beta-Hydroxyandrost-4-ene-3,17-dione + NADP+ <=> Adrenosterone + NADPH + H+ (R04758, EC 1.1.1.146). Catalysed by corticosteroid 11-beta-dehydrogenase isozyme 1: 120495938, 120495939, HSD11B1L.
- 11beta-Hydroxyandrost-4-ene-3,17-dione => 11beta,17beta-Dihydroxy-4-androsten-3-one. 11beta,17beta-Dihydroxy-4-androsten-3-one + NAD+ <=> 11beta-Hydroxyandrost-4-ene-3,17-dione + NADH + H+ (R08945, EC 1.1.1.62). Catalysed by 17beta-estradiol 17-dehydrogenase: HSD17B1 (120496662); 17beta-estradiol 17-dehydrogenase / very-long-chain 3-oxoacyl-CoA reductase: HSD17B12 (120512557); 17beta-estradiol 17-dehydrogenase / 3alpha(17beta)-hydroxysteroid dehydrogenase (NAD+): HSD17B2; 17beta-estradiol 17-dehydrogenase / 3beta-hydroxysteroid 3-dehydrogenase: HSD17B7 (120497588).
- 11beta-Hydroxyandrost-4-ene-3,17-dione => 11beta,17beta-Dihydroxy-4-androsten-3-one. 11beta,17beta-Dihydroxy-4-androsten-3-one + NADP+ <=> 11beta-Hydroxyandrost-4-ene-3,17-dione + NADPH + H+ (R08980, EC 1.1.1.62). Catalysed by 17beta-estradiol 17-dehydrogenase: HSD17B1; 17beta-estradiol 17-dehydrogenase / very-long-chain 3-oxoacyl-CoA reductase: HSD17B12; 17beta-estradiol 17-dehydrogenase / 3alpha(17beta)-hydroxysteroid dehydrogenase (NAD+): HSD17B2; 17beta-estradiol 17-dehydrogenase / 3beta-hydroxysteroid 3-dehydrogenase: HSD17B7.
- 21-Deoxycortisol => Cortisol. 21-Deoxycortisol + [Reduced NADPH---hemoprotein reductase] + Oxygen <=> Cortisol + [Oxidized NADPH---hemoprotein reductase] + H2O (R02838, EC 1.14.14.16). Catalysed by steroid 21-monooxygenase: 120505792.
- 21-Deoxycortisol => 11beta-Hydroxyandrost-4-ene-3,17-dione. 21-Deoxycortisol + [Reduced NADPH---hemoprotein reductase] + Oxygen <=> 11beta-Hydroxyandrost-4-ene-3,17-dione + Acetate + [Oxidized NADPH---hemoprotein reductase] + H2O (R13460, EC 1.14.14.32). Catalysed by steroid 17alpha-monooxygenase / 17alpha-hydroxyprogesterone deacetylase: 120502140.
- 17alpha-Hydroxyprogesterone => Androstenedione. 17alpha-Hydroxyprogesterone + [Reduced NADPH---hemoprotein reductase] + Oxygen <=> Androstenedione + Acetate + [Oxidized NADPH---hemoprotein reductase] + H2O (R08518, EC 1.14.14.32). Catalysed by steroid 17alpha-monooxygenase / 17alpha-hydroxyprogesterone deacetylase: 120502140.
- Androstenedione => 5beta-Androstane-3,17-dione. 5beta-Androstane-3,17-dione + NADP+ <=> H+ + NADPH + Androstenedione (R01835, EC 1.3.1.3). Catalysed by 3-oxo-5-beta-steroid 4-dehydrogenase: AKR1D1.
- Androstenedione => 5alpha-Androstane-3,17-dione. 5alpha-Androstane-3,17-dione + NADP+ <=> Androstenedione + NADPH + H+ (R10242, EC 1.3.1.22). Catalysed by 3-oxo-5-alpha-steroid 4-dehydrogenase 1: SRD5A1; 3-oxo-5-alpha-steroid 4-dehydrogenase 2: SRD5A2; 3-oxo-5-alpha-steroid 4-dehydrogenase 3 / polyprenol reductase: SRD5A3.
- Cholesterol => Cholesterol sulfate. Cholesterol + Sulfate <=> Cholesterol sulfate + H2O (R08941, EC 3.1.6.2). Catalysed by steryl-sulfatase: STS.
- 20alpha-Hydroxycholesterol => 17alpha,20alpha-Dihydroxycholesterol. 20alpha-Hydroxycholesterol + [Reduced NADPH---hemoprotein reductase] + Oxygen <=> 17alpha,20alpha-Dihydroxycholesterol + [Oxidized NADPH---hemoprotein reductase] + H2O (R04853, EC 1.14.14.19). Catalysed by steroid 17alpha-monooxygenase / 17alpha-hydroxyprogesterone deacetylase: 120502140.
- 17alpha,20alpha-Dihydroxycholesterol => 4-Methylpentanal + 17alpha-Hydroxypregnenolone. 17alpha,20alpha-Dihydroxycholesterol + 2 Oxygen + 4 H+ + 4 Reduced adrenal ferredoxin <=> 17alpha-Hydroxypregnenolone + 4-Methylpentanal + 3 H2O + 4 Oxidized adrenal ferredoxin (R04676, EC 1.14.15.6). Catalysed by cholesterol monooxygenase (side-chain-cleaving): 120504845.
- Progesterone => 5alpha-Pregnane-3,20-dione. 5alpha-Pregnane-3,20-dione + NADP+ <=> Progesterone + NADPH + H+ (R02208, EC 1.3.1.22). Catalysed by 3-oxo-5-alpha-steroid 4-dehydrogenase 1: SRD5A1; 3-oxo-5-alpha-steroid 4-dehydrogenase 2: SRD5A2; 3-oxo-5-alpha-steroid 4-dehydrogenase 3 / polyprenol reductase: SRD5A3.
- Allopregnanolone => 5alpha-Pregnane-3alpha,17alpha-diol-20-one. Allopregnanolone + [Reduced NADPH---hemoprotein reductase] + Oxygen <=> 5alpha-Pregnane-3alpha,17alpha-diol-20-one + [Oxidized NADPH---hemoprotein reductase] + H2O (R13213, EC 1.14.14.19). Catalysed by steroid 17alpha-monooxygenase / 17alpha-hydroxyprogesterone deacetylase: 120502140.
- 5alpha-Pregnane-3,20-dione => 5alpha-Pregnan-17alpha-ol-3,20-dione. 5alpha-Pregnane-3,20-dione + [Reduced NADPH---hemoprotein reductase] + Oxygen <=> 5alpha-Pregnan-17alpha-ol-3,20-dione + [Oxidized NADPH---hemoprotein reductase] + H2O (R13212, EC 1.14.14.19). Catalysed by steroid 17alpha-monooxygenase / 17alpha-hydroxyprogesterone deacetylase: 120502140.
- Progesterone <=> 5beta-Pregnane-3,20-dione. 5beta-Pregnane-3,20-dione + Acceptor <=> Progesterone + Reduced acceptor (R02215, EC 1.3.99.6). Catalysed by 3-oxo-5-beta-steroid 4-dehydrogenase: AKR1D1.
- 11beta-Hydroxyprogesterone => Corticosterone. 11beta-Hydroxyprogesterone + [Reduced NADPH---hemoprotein reductase] + Oxygen <=> Corticosterone + [Oxidized NADPH---hemoprotein reductase] + H2O (R03849, EC 1.14.14.16). Catalysed by steroid 21-monooxygenase: 120505792.
- Corticosterone => 11-Dehydrocorticosterone. Corticosterone + NAD+ <=> 11-Dehydrocorticosterone + NADH + H+ (R03847, EC 1.1.1.-). Catalysed by corticosteroid 11-beta-dehydrogenase isozyme 2: HSD11B2.
- Corticosterone => 11-Dehydrocorticosterone. Corticosterone + NADP+ <=> 11-Dehydrocorticosterone + NADPH + H+ (R03848, EC 1.1.1.146). Catalysed by corticosteroid 11-beta-dehydrogenase isozyme 1: 120495938, 120495939, HSD11B1L.
- 11beta-Hydroxyprogesterone => 21-Deoxycortisol. 21-Deoxycortisol + [Oxidized NADPH---hemoprotein reductase] + H2O <=> 11beta-Hydroxyprogesterone + [Reduced NADPH---hemoprotein reductase] + Oxygen (R04852, EC 1.14.14.19). Catalysed by steroid 17alpha-monooxygenase / 17alpha-hydroxyprogesterone deacetylase: 120502140.
- Progesterone => 5beta-Pregnane-3,20-dione. Progesterone + NADPH + H+ <=> 5beta-Pregnane-3,20-dione + NADP+ (R02219, EC 1.3.1.3). Catalysed by 3-oxo-5-beta-steroid 4-dehydrogenase: AKR1D1.
- Dehydroepiandrosterone sulfate => Dehydroepiandrosterone. Dehydroepiandrosterone sulfate + H2O <=> Dehydroepiandrosterone + Sulfate (R03404, EC 3.1.6.2). Catalysed by steryl-sulfatase: STS.
- Androstenediol => Testosterone. Testosterone + H+ + NADH <=> Androstenediol + NAD+ (R02499, EC 1.1.1.145, 5.3.3.1). Catalysed by 3beta-hydroxy-Delta5-steroid dehydrogenase / steroid Delta-isomerase: 120506495.
- Testosterone => 5beta-Dihydrotestosterone. 5beta-Dihydrotestosterone + NADP+ <=> Testosterone + NADPH + H+ (R02498, EC 1.3.1.3). Catalysed by 3-oxo-5-beta-steroid 4-dehydrogenase: AKR1D1.
- Estradiol-17beta <=> Estrone. Estradiol-17beta + NAD+ <=> Estrone + NADH + H+ (R02352, EC 1.1.1.62). Catalysed by 17beta-estradiol 17-dehydrogenase: HSD17B1; 17beta-estradiol 17-dehydrogenase / very-long-chain 3-oxoacyl-CoA reductase: HSD17B12; 17beta-estradiol 17-dehydrogenase / 3alpha(17beta)-hydroxysteroid dehydrogenase (NAD+): HSD17B2; 17beta-estradiol 17-dehydrogenase / 3beta-hydroxysteroid 3-dehydrogenase: HSD17B7.
- Estradiol-17beta <=> Estrone. Estradiol-17beta + NADP+ <=> Estrone + NADPH + H+ (R02353, EC 1.1.1.62). Catalysed by 17beta-estradiol 17-dehydrogenase: HSD17B1; 17beta-estradiol 17-dehydrogenase / very-long-chain 3-oxoacyl-CoA reductase: HSD17B12; 17beta-estradiol 17-dehydrogenase / 3alpha(17beta)-hydroxysteroid dehydrogenase (NAD+): HSD17B2; 17beta-estradiol 17-dehydrogenase / 3beta-hydroxysteroid 3-dehydrogenase: HSD17B7.
- Estriol <=> 16alpha-Hydroxyestrone. Estriol + NAD+ <=> 16alpha-Hydroxyestrone + NADH + H+ (R04681, EC 1.1.1.62). Catalysed by 17beta-estradiol 17-dehydrogenase: HSD17B1; 17beta-estradiol 17-dehydrogenase / very-long-chain 3-oxoacyl-CoA reductase: HSD17B12; 17beta-estradiol 17-dehydrogenase / 3alpha(17beta)-hydroxysteroid dehydrogenase (NAD+): HSD17B2; 17beta-estradiol 17-dehydrogenase / 3beta-hydroxysteroid 3-dehydrogenase: HSD17B7.
- Estriol <=> 16alpha-Hydroxyestrone. Estriol + NADP+ <=> 16alpha-Hydroxyestrone + NADPH + H+ (R04682, EC 1.1.1.62). Catalysed by 17beta-estradiol 17-dehydrogenase: HSD17B1; 17beta-estradiol 17-dehydrogenase / very-long-chain 3-oxoacyl-CoA reductase: HSD17B12; 17beta-estradiol 17-dehydrogenase / 3alpha(17beta)-hydroxysteroid dehydrogenase (NAD+): HSD17B2; 17beta-estradiol 17-dehydrogenase / 3beta-hydroxysteroid 3-dehydrogenase: HSD17B7.
- Dehydroepiandrosterone <=> 16alpha-Hydroxydehydroepiandrosterone. Dehydroepiandrosterone + H+ + Oxygen + NADPH <=> 16alpha-Hydroxydehydroepiandrosterone + NADP+ + H2O (R03408, EC 1.14.14.1). Catalysed by cytochrome P450 family 2 subfamily C: 120499733.
- 16alpha-Hydroxydehydroepiandrosterone => 16alpha-Hydroxyandrost-4-ene-3,17-dione. 16alpha-Hydroxyandrost-4-ene-3,17-dione + H+ + NADH <=> 16alpha-Hydroxydehydroepiandrosterone + NAD+ (R04678, EC 1.1.1.145, 5.3.3.1). Catalysed by 3beta-hydroxy-Delta5-steroid dehydrogenase / steroid Delta-isomerase: 120506495.
- Aldosterone => 11beta,21-Dihydroxy-3,20-oxo-5beta-pregnan-18-al. 11beta,21-Dihydroxy-3,20-oxo-5beta-pregnan-18-al + NADP+ <=> Aldosterone + NADPH + H+ (R03713, EC 1.3.1.3). Catalysed by 3-oxo-5-beta-steroid 4-dehydrogenase: AKR1D1.
- Cortisone => 17alpha,21-Dihydroxy-5beta-pregnane-3,11,20-trione. 17alpha,21-Dihydroxy-5beta-pregnane-3,11,20-trione + NADP+ <=> Cortisone + NADPH + H+ (R02893, EC 1.3.1.3). Catalysed by 3-oxo-5-beta-steroid 4-dehydrogenase: AKR1D1.
- Tetrahydrocorticosterone => 3alpha,21-Dihydroxy-5beta-pregnane-11,20-dione. Tetrahydrocorticosterone + NADP+ <=> 3alpha,21-Dihydroxy-5beta-pregnane-11,20-dione + NADPH + H+ (R04840, EC 1.1.1.146). Catalysed by corticosteroid 11-beta-dehydrogenase isozyme 1: 120495938, 120495939, HSD11B1L.

## Other genes on the map
- DHRS11 (120507831): dehydrogenase/reductase SDR family member 11 isoform X1 [K22970; EC 1.1.1.62, 1.1.1.270]

## Modules complete in this genome
- Steroid hormone biosynthesis, cholesterol => pregnenolone => progesterone (M00107)
- C19/C18-Steroid hormone biosynthesis, pregnenolone => androstenedione => estrone (M00110)
- C19-Steroid hormone biosynthesis, pregnenolone => testosterone => dihydrotestosterone (M00976)
